Organism: Beggiatoa alba B18LD. Proteins placed by automatic annotation (unreviewed entries).

Sub-pathway: phosphatidylethanolamine from CDP-diacylglycerol
Step 2 of 2: phosphatidylserine decarboxylase (EC 4.1.1.65). Genes: psd (BegalDRAFT_0845, I3CDR2)
  a 1,2-diacyl-sn-glycero-3-phospho-L-serine + H(+) = a 1,2-diacyl-sn-glycero-3-phosphoethanolamine + CO2 [RHEA:20828]

Pathway: phosphatidylethanolamine biosynthesis (phospholipid metabolism) in Beggiatoa alba B18LD.
